Reactions with no subsystem in Eggerthella lenta 22C
Subsystem of AGORA2 Eggerthella lenta 22C, a genome-scale metabolic model of Eggerthella lenta 22C, version 2.01. It holds 14 reactions and 100 genes.

reaction | equation | compartment | EC | gene rule | PMID
ATPS4: ATP synthase (four protons for one ATP) | ADP [cytosol] + 4 H+ [extracellular space] + phosphate [cytosol] -> ATP [cytosol] + H2O [cytosol] + 3 H+ [cytosol] | several | 3.6.3.14 | (Eggerthella_lenta_22C.CDS.705_CDS or Eggerthella_lenta_22C.CDS.705) and unknown genes and (Eggerthella_lenta_22C.CDS.707 or Eggerthella_lenta_22C.CDS.707_CDS) and (Eggerthella_lenta_22C.CDS.706 or Eggerthella_lenta_22C.CDS.706_CDS) and (Eggerthella_lenta_22C.CDS.708 or Eggerthella_lenta_22C.CDS.708_CDS) and (Eggerthella_lenta_22C.CDS.709 or Eggerthella_lenta_22C.CDS.709_CDS) and unknown gene | -
CYTBD: cytochrome oxidase bd (ubiquinol-8: 2 protons) | 2 H+ [cytosol] + 0.5 O2 [cytosol] + Ubiquinol-8 [cytosol] -> H2O [cytosol] + 2 H+ [extracellular space] + Ubiquinone-8 [cytosol] | several | 1.10.3.14 | ((Eggerthella_lenta_22C.CDS.1423_CDS or Eggerthella_lenta_22C.CDS.1423) and (Eggerthella_lenta_22C.CDS.1422_CDS or Eggerthella_lenta_22C.CDS.1422)) or (unknown gene and (Eggerthella_lenta_22C.CDS.1521 or Eggerthella_lenta_22C.CDS.2182 or Eggerthella_lenta_22C.CDS.1521_CDS or Eggerthella_lenta_22C.CDS.1509 or Eggerthella_lenta_22C.CDS.1509_CDS or Eggerthella_lenta_22C.CDS.2182_CDS) and unknown gene and (Eggerthella_lenta_22C.CDS.2183 or Eggerthella_lenta_22C.CDS.1520_CDS or Eggerthella_lenta_22C.CDS.1520 or Eggerthella_lenta_22C.CDS.1527 or Eggerthella_lenta_22C.CDS.1527_CDS or Eggerthella_lenta_22C.CDS.2183_CDS) and unknown genes | -
CYTBD2: cytochrome oxidase bd (menaquinol-8: 2 protons) | 2 H+ [cytosol] + Menaquinol 8 [cytosol] + 0.5 O2 [cytosol] -> H2O [cytosol] + 2 H+ [extracellular space] + Menaquinone 8 [cytosol] | several | 1.10.3.12 | (Eggerthella_lenta_22C.CDS.1422 or Eggerthella_lenta_22C.CDS.1422_CDS) or (Eggerthella_lenta_22C.CDS.1423 or Eggerthella_lenta_22C.CDS.1423_CDS) | -
bio1 | 0.0030965 10-Formyltetrahydrofolate + 0.0030965 2-Demethylmenaquinone 8 + 0.0030965 5-Methyltetrahydrofolate + 0.0030965 acyl carrier protein + 0.025011 Peptidoglycan polymer (n subunits) + 0.0030965 Adenosylcobalamin + 0.42793 L-alanine + 0.0030965 S-Adenosyl-L-methionine + 0.2467 L-arginine + 0.20083 L-asparagine + 0.20083 L-aspartate + 40.1102 ATP + 0.0030965 calcium(2+) + 0.0030965 Chloride + 0.010648 cardiolipin (tetraoctadecanoyl, n-C18:0) + 0.010648 cardiolipin (14-methyl-hexadecanoyl, anteiso-C17) + 0.010648 cardiolipin (15-methyl-hexadecanoyl, iso-C17) + 0.0030965 CoA + 0.0030965 Co2+ + 0.084104 CTP + 0.0030965 Cu2+ + 0.076147 L-cysteine + 0.011581 dATP + 0.020456 dCTP + 0.020456 dGTP + DNA replication + 0.011581 dTTP + 0.0030965 FAD + 0.0030965 Fe2+ + 0.0030965 Fe3+ + 0.21909 L-glutamine + 0.21909 L-glutamate + 0.50987 Glycine + 0.001806 glycerol teichoic acid (n=45), linked, unsubstituted + 0.001806 glycerol teichoic acid (n=45), linked, D-ala substituted + 0.001806 glycerol teichoic acid (n=45), linked, glucose substituted + 0.0030965 Reduced glutathione + 0.13541 GTP + 35.5403 H2O + 0.079264 L-histidine + 0.2418 L-isoleucine + 0.0030965 potassium + 0.37539 L-leucine + 0.28544 L-lysine + 0.1278 L-methionine + 0.0030965 magnesium + 0.0030965 Mn2+ + 0.0030965 Menaquinone 8 + 0.0030965 NAD+ + 0.0030965 NADP+ + 0.010648 phosphatidylethanolamine (dioctadecanoyl, n-C18:0) + 0.010648 Phosphatidylethanolamine (14-methyl-hexadecanoyl, anteiso-C17) + 0.010648 Phosphatidylethanolamine (15-methyl-hexadecanoyl, iso-C17) + 0.010648 Phosphatidylglycerol (dioctadecanoyl, n-C18:0) + 0.010648 Phosphatidylglycerol (14-methyl-hexadecanoyl, anteiso-C17) + 0.010648 Phosphatidylglycerol (15-methyl-hexadecanoyl, iso-C17) + 0.15452 L-phenylalanine + 0.0030965 Protoheme + 0.18435 L-proline + Protein biosynthesis + 0.0030965 Putrescine + 0.0030965 Pyridoxal 5-phosphate + 0.0030965 Ubiquinone-8 + 0.0030965 Riboflavin + RNA transcription + 0.17946 L-serine + 0.0030965 Siroheme + 0.0030965 sulfate + 0.0030965 Spermidine + 0.001885 minor teichoic acid (acetylgalactosamine glucose phosphate, n=30) + 0.001806 teichuronic acid (GlcA + GalNac, 45 repeating unit) + 0.0030965 5,6,7,8-Tetrahydrofolate + 0.0030965 Thiamine diphosphate + 0.21107 L-threonine + 0.047202 L-tryptophan + 0.12068 L-tyrosine + 0.025011 Undecaprenyl diphosphate + 0.001806 UDP-D-glucuronate + 0.090832 UTP + 0.35223 L-valine + 0.0030965 Zinc -> 0.025011 Peptidoglycan polymer (n-1 subunits) + 40 ADP + 0.0030965 apoprotein + Produced biomass + 0.0030965 Cobinamide + 0.0030965 5,6-Dimethylbenzimidazole + 40 H+ + 39.9969 phosphate + 0.48459 Diphosphate | cytosol | - | - | -
DMSOR1: Dimethyl sulfoxide reductase (Menaquinol 8) | Dimethyl sulfoxide + Menaquinol 8 -> Dimethyl sulfide + H2O + Menaquinone 8 | cytosol | 1.8.5.3 | (Eggerthella_lenta_22C.CDS.854 or Eggerthella_lenta_22C.CDS.1735 or Eggerthella_lenta_22C.CDS.1675 or Eggerthella_lenta_22C.CDS.1686_CDS or Eggerthella_lenta_22C.CDS.1692 or Eggerthella_lenta_22C.CDS.1729_CDS or Eggerthella_lenta_22C.CDS.1686 or Eggerthella_lenta_22C.CDS.854_CDS or Eggerthella_lenta_22C.CDS.1735_CDS or Eggerthella_lenta_22C.CDS.1645 or Eggerthella_lenta_22C.CDS.2924_CDS or Eggerthella_lenta_22C.CDS.1981 or Eggerthella_lenta_22C.CDS.1729 or Eggerthella_lenta_22C.CDS.1645_CDS or Eggerthella_lenta_22C.CDS.2531_CDS or Eggerthella_lenta_22C.CDS.1768_CDS or Eggerthella_lenta_22C.CDS.1626 or Eggerthella_lenta_22C.CDS.1692_CDS or Eggerthella_lenta_22C.CDS.2924 or Eggerthella_lenta_22C.CDS.1981_CDS or Eggerthella_lenta_22C.CDS.1626_CDS or Eggerthella_lenta_22C.CDS.2531 or Eggerthella_lenta_22C.CDS.1675_CDS or Eggerthella_lenta_22C.CDS.1768) and (Eggerthella_lenta_22C.CDS.1815_CDS or Eggerthella_lenta_22C.CDS.1815 or Eggerthella_lenta_22C.CDS.1772 or Eggerthella_lenta_22C.CDS.1772_CDS or Eggerthella_lenta_22C.CDS.851_CDS or Eggerthella_lenta_22C.CDS.1682 or Eggerthella_lenta_22C.CDS.851 or Eggerthella_lenta_22C.CDS.1682_CDS or Eggerthella_lenta_22C.CDS.1604 or Eggerthella_lenta_22C.CDS.1604_CDS) and (Eggerthella_lenta_22C.CDS.852 or Eggerthella_lenta_22C.CDS.1771_CDS or Eggerthella_lenta_22C.CDS.1684_CDS or Eggerthella_lenta_22C.CDS.421_CDS or Eggerthella_lenta_22C.CDS.852_CDS or Eggerthella_lenta_22C.CDS.3059 or Eggerthella_lenta_22C.CDS.1683_CDS or Eggerthella_lenta_22C.CDS.1771 or Eggerthella_lenta_22C.CDS.421 or Eggerthella_lenta_22C.CDS.1814 or Eggerthella_lenta_22C.CDS.1605 or Eggerthella_lenta_22C.CDS.1683 or Eggerthella_lenta_22C.CDS.3059_CDS or Eggerthella_lenta_22C.CDS.1769 or Eggerthella_lenta_22C.CDS.1684 or Eggerthella_lenta_22C.CDS.1605_CDS or Eggerthella_lenta_22C.CDS.1814_CDS or Eggerthella_lenta_22C.CDS.1769_CDS) | -
DMSOR2: Dimethyl sulfoxide reductase (Demethylmenaquinol 8) | 2-Demethylmenaquinol 8 + Dimethyl sulfoxide -> 2-Demethylmenaquinone 8 + Dimethyl sulfide + H2O | cytosol | 1.8.5.3 | (Eggerthella_lenta_22C.CDS.854_CDS or Eggerthella_lenta_22C.CDS.1735_CDS or Eggerthella_lenta_22C.CDS.2924_CDS or Eggerthella_lenta_22C.CDS.1645 or Eggerthella_lenta_22C.CDS.1981 or Eggerthella_lenta_22C.CDS.1729 or Eggerthella_lenta_22C.CDS.1645_CDS or Eggerthella_lenta_22C.CDS.2531_CDS or Eggerthella_lenta_22C.CDS.1768_CDS or Eggerthella_lenta_22C.CDS.1626 or Eggerthella_lenta_22C.CDS.1735 or Eggerthella_lenta_22C.CDS.854 or Eggerthella_lenta_22C.CDS.1675 or Eggerthella_lenta_22C.CDS.1686_CDS or Eggerthella_lenta_22C.CDS.1692 or Eggerthella_lenta_22C.CDS.1729_CDS or Eggerthella_lenta_22C.CDS.1686 or Eggerthella_lenta_22C.CDS.2531 or Eggerthella_lenta_22C.CDS.1675_CDS or Eggerthella_lenta_22C.CDS.1768 or Eggerthella_lenta_22C.CDS.2924 or Eggerthella_lenta_22C.CDS.1692_CDS or Eggerthella_lenta_22C.CDS.1981_CDS or Eggerthella_lenta_22C.CDS.1626_CDS) and (Eggerthella_lenta_22C.CDS.852 or Eggerthella_lenta_22C.CDS.1771_CDS or Eggerthella_lenta_22C.CDS.852_CDS or Eggerthella_lenta_22C.CDS.1684_CDS or Eggerthella_lenta_22C.CDS.421_CDS or Eggerthella_lenta_22C.CDS.3059 or Eggerthella_lenta_22C.CDS.1683_CDS or Eggerthella_lenta_22C.CDS.1771 or Eggerthella_lenta_22C.CDS.421 or Eggerthella_lenta_22C.CDS.1605 or Eggerthella_lenta_22C.CDS.1814 or Eggerthella_lenta_22C.CDS.3059_CDS or Eggerthella_lenta_22C.CDS.1683 or Eggerthella_lenta_22C.CDS.1769 or Eggerthella_lenta_22C.CDS.1684 or Eggerthella_lenta_22C.CDS.1605_CDS or Eggerthella_lenta_22C.CDS.1814_CDS or Eggerthella_lenta_22C.CDS.1769_CDS) and (Eggerthella_lenta_22C.CDS.1604_CDS or Eggerthella_lenta_22C.CDS.1604 or Eggerthella_lenta_22C.CDS.1772 or Eggerthella_lenta_22C.CDS.1772_CDS or Eggerthella_lenta_22C.CDS.851 or Eggerthella_lenta_22C.CDS.1682 or Eggerthella_lenta_22C.CDS.851_CDS or Eggerthella_lenta_22C.CDS.1682_CDS or Eggerthella_lenta_22C.CDS.1815 or Eggerthella_lenta_22C.CDS.1815_CDS) | -
FDH2: formate dehydrogenase (quinone-8: 2 protons) | Formate [cytosol] + 3 H+ [cytosol] + Ubiquinone-8 [cytosol] -> CO2 [cytosol] + 2 H+ [extracellular space] + Ubiquinol-8 [cytosol] | several | 1.1.5.6 | (Eggerthella_lenta_22C.CDS.420_CDS or Eggerthella_lenta_22C.CDS.419 or Eggerthella_lenta_22C.CDS.419_CDS or Eggerthella_lenta_22C.CDS.420) and unknown gene and (Eggerthella_lenta_22C.CDS.265 or Eggerthella_lenta_22C.CDS.265_CDS) and unknown genes and (Eggerthella_lenta_22C.CDS.2370_CDS or Eggerthella_lenta_22C.CDS.2370) | -
FLVRx: flavin reductase (NAD) | H+ + NADH + Riboflavin -> NAD+ + Reduced riboflavin | cytosol | 1.5.1.36, 1.5.1.41 | Eggerthella_lenta_22C.CDS.2372 or Eggerthella_lenta_22C.CDS.2372_CDS | -
HYD1: hydrogenase (ubiquinone-8: 2 protons) | Hydrogen [cytosol] + 2 H+ [cytosol] + Ubiquinone-8 [cytosol] -> 2 H+ [extracellular space] + Ubiquinol-8 [cytosol] | several | 1.12.99.6 | unknown genes and (Eggerthella_lenta_22C.CDS.1422 or Eggerthella_lenta_22C.CDS.1422_CDS) | -
NO3R1: Nitrate reductase (Ubiquinol-8) | 2 H+ [cytosol] + Nitrate [cytosol] + Ubiquinol-8 [cytosol] -> H2O [cytosol] + 2 H+ [extracellular space] + Nitrite [cytosol] + Ubiquinone-8 [cytosol] | several | 1.7.99.4 | (Eggerthella_lenta_22C.CDS.360_CDS or Eggerthella_lenta_22C.CDS.360) or ((Eggerthella_lenta_22C.CDS.2534 or Eggerthella_lenta_22C.CDS.2922 or Eggerthella_lenta_22C.CDS.357 or Eggerthella_lenta_22C.CDS.2922_CDS or Eggerthella_lenta_22C.CDS.357_CDS or Eggerthella_lenta_22C.CDS.2534_CDS) and unknown gene and (Eggerthella_lenta_22C.CDS.361 or Eggerthella_lenta_22C.CDS.361_CDS) and unknown gene) | -
NTRIR5: Cytochrome c nitrite reductase | 6 Ferricytochrome c + 2 H2O + Ammonium <-> 6 Ferrocytochrome C + 8 H+ + Nitrite | cytosol | 1.7.2.2 | Eggerthella_lenta_22C.CDS.2131_CDS or Eggerthella_lenta_22C.CDS.2131 | -
NO3R2: Nitrate reductase (Menaquinol-8) | 2 H+ [cytosol] + Menaquinol 8 [cytosol] + Nitrate [cytosol] -> H2O [cytosol] + 2 H+ [extracellular space] + Menaquinone 8 [cytosol] + Nitrite [cytosol] | several | 1.7.99.4 | Eggerthella_lenta_22C.CDS.360 or Eggerthella_lenta_22C.CDS.360_CDS | -
TMAOR1: Trimethylamine N-oxide reductase (menaquinol 8) | H+ + Menaquinol 8 + Trimethylamine N-oxide -> H2O + Menaquinone 8 + trimethylamine | cytosol | 1.6.6.9 | (Eggerthella_lenta_22C.CDS.1769_CDS or Eggerthella_lenta_22C.CDS.1814_CDS or Eggerthella_lenta_22C.CDS.1605_CDS or Eggerthella_lenta_22C.CDS.1769 or Eggerthella_lenta_22C.CDS.1684 or Eggerthella_lenta_22C.CDS.3059_CDS or Eggerthella_lenta_22C.CDS.1683 or Eggerthella_lenta_22C.CDS.1605 or Eggerthella_lenta_22C.CDS.1814 or Eggerthella_lenta_22C.CDS.421 or Eggerthella_lenta_22C.CDS.1771 or Eggerthella_lenta_22C.CDS.1683_CDS or Eggerthella_lenta_22C.CDS.3059 or Eggerthella_lenta_22C.CDS.852_CDS or Eggerthella_lenta_22C.CDS.1684_CDS or Eggerthella_lenta_22C.CDS.421_CDS or Eggerthella_lenta_22C.CDS.1771_CDS or Eggerthella_lenta_22C.CDS.852) and (Eggerthella_lenta_22C.CDS.1604_CDS or Eggerthella_lenta_22C.CDS.1604 or Eggerthella_lenta_22C.CDS.1682 or Eggerthella_lenta_22C.CDS.1772_CDS or Eggerthella_lenta_22C.CDS.851 or Eggerthella_lenta_22C.CDS.1682_CDS or Eggerthella_lenta_22C.CDS.851_CDS or Eggerthella_lenta_22C.CDS.1772 or Eggerthella_lenta_22C.CDS.1815_CDS or Eggerthella_lenta_22C.CDS.1815) and (Eggerthella_lenta_22C.CDS.2531 or Eggerthella_lenta_22C.CDS.1675_CDS or Eggerthella_lenta_22C.CDS.1768 or Eggerthella_lenta_22C.CDS.1981_CDS or Eggerthella_lenta_22C.CDS.2924 or Eggerthella_lenta_22C.CDS.1692_CDS or Eggerthella_lenta_22C.CDS.1626_CDS or Eggerthella_lenta_22C.CDS.1735_CDS or Eggerthella_lenta_22C.CDS.854_CDS or Eggerthella_lenta_22C.CDS.1981 or Eggerthella_lenta_22C.CDS.2924_CDS or Eggerthella_lenta_22C.CDS.1645 or Eggerthella_lenta_22C.CDS.1768_CDS or Eggerthella_lenta_22C.CDS.2531_CDS or Eggerthella_lenta_22C.CDS.1645_CDS or Eggerthella_lenta_22C.CDS.1729 or Eggerthella_lenta_22C.CDS.1626 or Eggerthella_lenta_22C.CDS.854 or Eggerthella_lenta_22C.CDS.1735 or Eggerthella_lenta_22C.CDS.1692 or Eggerthella_lenta_22C.CDS.1686_CDS or Eggerthella_lenta_22C.CDS.1675 or Eggerthella_lenta_22C.CDS.1686 or Eggerthella_lenta_22C.CDS.1729_CDS) | -
TMAOR2: Trimethylamine N-oxide reductase (demethylmenaquinol 8) | 2-Demethylmenaquinol 8 + H+ + Trimethylamine N-oxide -> 2-Demethylmenaquinone 8 + H2O + trimethylamine | cytosol | 1.6.6.9 | (Eggerthella_lenta_22C.CDS.421 or Eggerthella_lenta_22C.CDS.1771 or Eggerthella_lenta_22C.CDS.1683_CDS or Eggerthella_lenta_22C.CDS.3059 or Eggerthella_lenta_22C.CDS.852_CDS or Eggerthella_lenta_22C.CDS.1684_CDS or Eggerthella_lenta_22C.CDS.421_CDS or Eggerthella_lenta_22C.CDS.1771_CDS or Eggerthella_lenta_22C.CDS.852 or Eggerthella_lenta_22C.CDS.1769_CDS or Eggerthella_lenta_22C.CDS.1605_CDS or Eggerthella_lenta_22C.CDS.1814_CDS or Eggerthella_lenta_22C.CDS.1769 or Eggerthella_lenta_22C.CDS.1684 or Eggerthella_lenta_22C.CDS.3059_CDS or Eggerthella_lenta_22C.CDS.1683 or Eggerthella_lenta_22C.CDS.1605 or Eggerthella_lenta_22C.CDS.1814) and (Eggerthella_lenta_22C.CDS.1815 or Eggerthella_lenta_22C.CDS.1815_CDS or Eggerthella_lenta_22C.CDS.1772 or Eggerthella_lenta_22C.CDS.1772_CDS or Eggerthella_lenta_22C.CDS.851 or Eggerthella_lenta_22C.CDS.1682 or Eggerthella_lenta_22C.CDS.851_CDS or Eggerthella_lenta_22C.CDS.1682_CDS or Eggerthella_lenta_22C.CDS.1604 or Eggerthella_lenta_22C.CDS.1604_CDS) and (Eggerthella_lenta_22C.CDS.1981_CDS or Eggerthella_lenta_22C.CDS.2924 or Eggerthella_lenta_22C.CDS.1692_CDS or Eggerthella_lenta_22C.CDS.1626_CDS or Eggerthella_lenta_22C.CDS.2531 or Eggerthella_lenta_22C.CDS.1768 or Eggerthella_lenta_22C.CDS.1675_CDS or Eggerthella_lenta_22C.CDS.854 or Eggerthella_lenta_22C.CDS.1735 or Eggerthella_lenta_22C.CDS.1686 or Eggerthella_lenta_22C.CDS.1729_CDS or Eggerthella_lenta_22C.CDS.1686_CDS or Eggerthella_lenta_22C.CDS.1692 or Eggerthella_lenta_22C.CDS.1675 or Eggerthella_lenta_22C.CDS.1645 or Eggerthella_lenta_22C.CDS.2924_CDS or Eggerthella_lenta_22C.CDS.1981 or Eggerthella_lenta_22C.CDS.1735_CDS or Eggerthella_lenta_22C.CDS.854_CDS or Eggerthella_lenta_22C.CDS.1626 or Eggerthella_lenta_22C.CDS.1768_CDS or Eggerthella_lenta_22C.CDS.2531_CDS or Eggerthella_lenta_22C.CDS.1645_CDS or Eggerthella_lenta_22C.CDS.1729) | -